Sphingolipid metabolism in Prunella himalayana

Class: Lipid metabolism. Proteins placed by automatic annotation (unreviewed entries).

Member: sphingomyelin phosphodiesterase (EC 3.1.4.12). Genes: Smpd3 (PRUHIM_R00398, A0A7K5QKZ2)
  a sphingomyelin + H2O = phosphocholine + an N-acylsphing-4-enine + H(+) [RHEA:19253]
  an N-(acyl)-sphingosylphosphocholine + H2O = an N-acyl-sphingoid base + phosphocholine + H(+) [RHEA:45300]
  1-O-octadecyl-sn-glycero-3-phosphocholine + H2O = 1-O-octadecyl-sn-glycerol + phosphocholine + H(+) [RHEA:39923]
  a sphingosylphosphocholine + H2O = a sphingoid base + phosphocholine + H(+) [RHEA:45296]
  1-hexadecanoyl-sn-glycero-3-phosphocholine + H2O = 1-hexadecanoyl-sn-glycerol + phosphocholine + H(+) [RHEA:41119]
  N-(hexadecanoyl)-sphing-4-enine-1-phosphocholine + H2O = N-hexadecanoylsphing-4-enine + phosphocholine + H(+) [RHEA:45644]
  N-(tetracosanoyl)-sphing-4-enine-1-phosphocholine + H2O = N-tetracosanoyl-sphing-4-enine + phosphocholine + H(+) [RHEA:45324]
  N-(15Z-tetracosenoyl)sphing-4-enine-1-phosphocholine + H2O = N-(15Z-tetracosenoyl)-sphing-4-enine + phosphocholine + H(+) [RHEA:45320]
Member: ceramidase (EC 3.5.1.23). Genes: Acer2 (PRUHIM_R06472, A0A7K5QFG4), Acer1 (PRUHIM_R07499, A0A7K5QSW2), Acer3 (PRUHIM_R12817, A0A7K5QX85)
  an N-acylsphing-4-enine + H2O = sphing-4-enine + a fatty acid [RHEA:20856]
  N-(9Z-octadecenoyl)-sphing-4-enine + H2O = sphing-4-enine + (9Z)-octadecenoate [RHEA:41299]
  an N-acylsphinganine + H2O = sphinganine + a fatty acid [RHEA:33551]
Member. Genes: Cers6 (PRUHIM_R10143, A0A7K5Q922), Cers3 (PRUHIM_R10697, A0A7K5QM67), Cers4 (PRUHIM_R10481, A0A7K5QZT6), Cers5 (PRUHIM_R09627, A0A7K5R427), Cers2 (PRUHIM_R01313, A0A7K5RAE8)
  sphinganine + octadecanoyl-CoA = N-(octadecanoyl)-sphinganine + CoA + H(+) [RHEA:36547]
Member. Genes: Ugcg (PRUHIM_R09490, A0A7K5QJ75)
  N-(9Z-octadecenoyl)-sphing-4-enine + UDP-alpha-D-xylose = beta-D-xylosyl-(1<->1')-N-(9Z-octadecenoyl)-sphing-4-enine + UDP + H(+) [RHEA:70247]
  UDP-alpha-D-xylose + an N-acylsphing-4-enine = a beta-D-xylosyl-(1<->1')-N-acylsphing-4-enine + UDP + H(+) [RHEA:70243]
Other members. Genes: Sptssb_0 (PRUHIM_R09890, A0A7K5QV42), Sptssb_1 (PRUHIM_R14361, A0A7K5QVC9)
